Protein pupylation in Aeromicrobium piscarium

Class: Protein modification. Proteins placed by automatic annotation (unreviewed entries).

Other members. Genes: pafA (FNM00_05510, A0A554SFP3)
